Organism: Ipomoea triloba

Inferred computationally, by protein orthology, from the curated rice pathway; names of forms and residue numbers follow that pathway's proteins.

Steps in order:

(1) Glycerol kinase
ATP + Glycerol => ADP + G3P
Compartment: cytosol
Enzyme or catalyst: glycerol kinase, glycerol kinase activity (EC 2.7.1.30)
Where:
  G3P = sn-glycerol 3-phosphate(2-)
  glycerol kinase = any of LOC115996273, LOC116002130
Leads to: step 2

(2) Glycerol-3-phosphate dehydrogenase
G3P + ubiquinone => DHAP + ubiquinol
Compartment: cytosol
Enzyme or catalyst: LOC116010405, glycerol-3-phosphate dehydrogenase (quinone) activity (EC 1.1.5.3)
Where:
  ubiquinone = ubiquinones
  DHAP = glycerone phosphate(2-)

Participating genes (3): LOC115996273, LOC116002130, LOC116010405

Pathway: Glycerol degradation I
Plant Reactome R-ITR-1119321; GO: glycerol catabolic process (GO:0019563)

Parent pathway: Carbohydrate metabolism